# Teichoic acid biosynthesis - Roseomonas sp. FDAARGOS_362
KEGG pathway ros00552
Organism: Roseomonas sp. FDAARGOS_362 (Prokaryotes > Bacteria > Alphaproteobacteria > Roseomonas)
Derived from the reference map by orthology, which does not show that the pathway is active here.
Class: Metabolism > Glycan biosynthesis and metabolism

Teichoic acids (TAs) are a class of cell surface glycopolymers found in the cell wall of Gram-positive bacteria. They are anionic polymers consisting of glycerol phosphate (GroP) or ribitol phosphate (RboP) repeat units linked by phosphodiester bonds. There are two types of teichoic acids: wall teichoic acid (WTA), which is attached to peptidoglycan by a disaccharide linkage unit, and lipoteichoic acid (LTA), which is attached to the plasma membrane by the Glc-DAG anchor. The repat units of both WTA and LTA may further be modified by glycosyl residues and/or D-alanine esters, generating structural variations.

Reactions:
- di-trans,poly-cis-Undecaprenyl diphosphate => di-trans,poly-cis-Undecaprenyl phosphate. di-trans,poly-cis-Undecaprenyl diphosphate + H2O <=> di-trans,poly-cis-Undecaprenyl phosphate + Orthophosphate (R05627, EC 3.6.1.27). Catalysed by undecaprenyl-diphosphatase: CTJ15_19640, CTJ15_00445; undecaprenyl-diphosphatase: CTJ15_04990.
